L-proline biosynthesis in Kribbella turkmenica

Class: Amino-acid biosynthesis. Proteins placed by automatic annotation (unreviewed entries).

Sub-pathway: L-glutamate 5-semialdehyde from L-glutamate
Step 1 of 2: glutamate 5-kinase (EC 2.7.2.11). Genes: proB (E1218_07350, A0A4R4XD13)
  L-glutamate + ATP = L-glutamyl 5-phosphate + ADP [RHEA:14877]
Step 2 of 2: glutamate-5-semialdehyde dehydrogenase (EC 1.2.1.41). Genes: proA (E1218_07410, A0A4R4XD23)
  L-glutamate 5-semialdehyde + phosphate + NADP(+) = L-glutamyl 5-phosphate + NADPH + H(+) [RHEA:19541]

Sub-pathway: L-proline from L-glutamate 5-semialdehyde
Step 1 of 1: pyrroline-5-carboxylate reductase (EC 1.5.1.2). Genes: proC (E1218_00475, A0A4R4XIT3)
  L-proline + NADP(+) = (S)-1-pyrroline-5-carboxylate + NADPH + 2 H(+) [RHEA:14109]
  L-proline + NAD(+) = (S)-1-pyrroline-5-carboxylate + NADH + 2 H(+) [RHEA:14105]
